# Glutathione metabolism - Eutrema salsugineum (saltwater cress)
KEGG pathway eus00480
Organism: Eutrema salsugineum (saltwater cress) (Eukaryotes > Plants > Eudicots > Mustard family)
Derived from the reference map by orthology, which does not show that the pathway is active here.
Class: Metabolism > Metabolism of other amino acids

## Glutathione biosynthesis, glutamate => glutathione (module M00118, complete in this genome)
(1) L-Glutamate => gamma-L-Glutamyl-L-cysteine. ATP + L-Glutamate + L-Cysteine <=> ADP + Orthophosphate + gamma-L-Glutamyl-L-cysteine (R00894, EC 6.3.2.2). Catalysed by glutamate---cysteine ligase: EUTSA_v10024916mg.
(2) gamma-L-Glutamyl-L-cysteine => Glutathione. ATP + gamma-L-Glutamyl-L-cysteine + Glycine <=> ADP + Orthophosphate + Glutathione (R00497, EC 6.3.2.3). Catalysed by glutathione synthase: EUTSA_v10003956mg.

## Further reactions
gamma-L-Glutamyl-L-cysteine => L-Cysteine + 5-Oxoproline. gamma-L-Glutamyl-L-cysteine <=> 5-Oxoproline + L-Cysteine (R02743, EC 4.3.2.9). Catalysed by gamma-glutamylcyclotransferase, plant: EUTSA_v10004888mg, EUTSA_v10011803mg, EUTSA_v10026164mg.
5-Oxoproline => L-Glutamate. ATP + 5-Oxoproline + 2 H2O <=> ADP + Orthophosphate + L-Glutamate (R00251, EC 3.5.2.9). Catalysed by 5-oxoprolinase (ATP-hydrolysing): EUTSA_v10027622mg.
NADPH + Glutathione disulfide => NADP+ + Glutathione. 2 Glutathione + NADP+ <=> Glutathione disulfide + NADPH + H+ (R00115, EC 1.8.1.7). Catalysed by glutathione reductase (NADPH): EUTSA_v10002792mg, EUTSA_v10010250mg.
Glutathione => Glutathione disulfide. Hydrogen peroxide + 2 Glutathione <=> Glutathione disulfide + 2 H2O (R00274, EC 1.11.1.9). Catalysed by glutathione peroxidase: EUTSA_v10000311mg, EUTSA_v10001645mg, EUTSA_v10001660mg, EUTSA_v10006247mg, EUTSA_v10017319mg, EUTSA_v10023725mg, EUTSA_v10026852mg, EUTSA_v10028932mg.
Glutathione => Cys-Gly + L-Glutamate. Glutathione + H2O <=> Cys-Gly + L-Glutamate (R00494, EC 3.4.19.13). Catalysed by gamma-glutamyltranspeptidase / glutathione hydrolase / leukotriene-C4 hydrolase: EUTSA_v10019543mg, EUTSA_v10019745mg, EUTSA_v10024658mg, EUTSA_v10024781mg, EUTSA_v10024966mg, EUTSA_v10027365mg.
Cys-Gly => Glycine + L-Cysteine. Cys-Gly + H2O <=> L-Cysteine + Glycine (R00899, EC 3.4.11.1, 3.4.11.2). Catalysed by leucyl aminopeptidase: EUTSA_v10000127mg, EUTSA_v10024754mg; aminopeptidase N: EUTSA_v10023233mg.
Glutathione <=> Glutathione disulfide. Dehydroascorbate + 2 Glutathione <=> Glutathione disulfide + Ascorbate (R01108, EC 1.8.5.1). Catalysed by glutathione dehydrogenase/transferase: EUTSA_v10008761mg, EUTSA_v10014453mg, EUTSA_v10019864mg.
Glutathione + L-Amino acid => (5-L-Glutamyl)-L-amino acid + Cys-Gly. Glutathione + L-Amino acid <=> Cys-Gly + (5-L-Glutamyl)-L-amino acid (R01262, EC 2.3.2.2). Catalysed by gamma-glutamyltranspeptidase / glutathione hydrolase / leukotriene-C4 hydrolase: EUTSA_v10019543mg, EUTSA_v10019745mg, EUTSA_v10024658mg, EUTSA_v10024781mg, EUTSA_v10024966mg, EUTSA_v10027365mg.
(5-L-Glutamyl)-L-amino acid <=> 5-Oxoproline + L-Amino acid (R03749, EC 4.3.2.9). Catalysed by gamma-glutamylcyclotransferase, plant: EUTSA_v10004888mg, EUTSA_v10011803mg, EUTSA_v10026164mg.
RX + Glutathione => R-S-Glutathione. RX + Glutathione <=> Halide + R-S-Glutathione (R03522, EC 2.5.1.18). Catalysed by glutathione S-transferase: EUTSA_v10001585mg, EUTSA_v10006426mg, EUTSA_v10008570mg, EUTSA_v10008682mg, EUTSA_v10008691mg, EUTSA_v10008734mg, EUTSA_v10008735mg, EUTSA_v10008776mg, EUTSA_v10009674mg, EUTSA_v10010587mg, EUTSA_v10011727mg, EUTSA_v10011759mg, EUTSA_v10012273mg, EUTSA_v10014654mg, EUTSA_v10017193mg, EUTSA_v10017209mg, EUTSA_v10017210mg, EUTSA_v10017212mg, EUTSA_v10017227mg, EUTSA_v10017228mg, EUTSA_v10017257mg, EUTSA_v10017660mg, EUTSA_v10017840mg, EUTSA_v10019031mg, EUTSA_v10019114mg, EUTSA_v10019118mg, EUTSA_v10019120mg, EUTSA_v10019479mg, EUTSA_v10019480mg, EUTSA_v10019483mg, EUTSA_v10019490mg, EUTSA_v10019743mg, EUTSA_v10021472mg, EUTSA_v10021507mg, EUTSA_v10023665mg, EUTSA_v10023666mg, EUTSA_v10023667mg, EUTSA_v10023672mg, EUTSA_v10023760mg, EUTSA_v10027900mg, EUTSA_v10027981mg, EUTSA_v10028957mg; glutathione dehydrogenase/transferase: EUTSA_v10008761mg, EUTSA_v10014453mg, EUTSA_v10019864mg.
R-S-Glutathione => R-S-Cysteinylglycine + L-Glutamate. R-S-Glutathione + H2O <=> R-S-Cysteinylglycine + L-Glutamate (R03916, EC 2.3.2.2). Catalysed by gamma-glutamyltranspeptidase / glutathione hydrolase / leukotriene-C4 hydrolase: EUTSA_v10019543mg, EUTSA_v10019745mg, EUTSA_v10024658mg, EUTSA_v10024781mg, EUTSA_v10024966mg, EUTSA_v10027365mg.
R-S-Cysteinylglycine => S-Substituted L-cysteine + Glycine. R-S-Cysteinylglycine + H2O <=> S-Substituted L-cysteine + Glycine (R04951, EC 3.4.11.1, 3.4.11.2). Catalysed by leucyl aminopeptidase: EUTSA_v10000127mg, EUTSA_v10024754mg; aminopeptidase N: EUTSA_v10023233mg.
Glutathione => Glutathione disulfide. 2 Glutathione + ROOH <=> Glutathione disulfide + H2O + ROH (R12578, EC 1.11.1.27). Catalysed by peroxiredoxin 6: EUTSA_v10012121mg.
Tryparedoxin => Tryparedoxin disulfide. 2'-Deoxyribonucleoside diphosphate + Tryparedoxin disulfide + H2O <=> Ribonucleoside diphosphate + Tryparedoxin (R08363, EC 1.17.4.1). Catalysed by ribonucleoside-diphosphate reductase subunit M1: EUTSA_v10000480mg, EUTSA_v10024430mg, EUTSA_v10027643mg; ribonucleoside-diphosphate reductase subunit M2: EUTSA_v10004569mg, EUTSA_v10021074mg.
Trypanothione => Trypanothione disulfide. 2'-Deoxyribonucleoside diphosphate + Trypanothione disulfide + H2O <=> Ribonucleoside diphosphate + Trypanothione (R08364, EC 1.17.4.1). Catalysed by ribonucleoside-diphosphate reductase subunit M1: EUTSA_v10000480mg, EUTSA_v10024430mg, EUTSA_v10027643mg; ribonucleoside-diphosphate reductase subunit M2: EUTSA_v10004569mg, EUTSA_v10021074mg.
NADP+ => NADPH. Isocitrate + NADP+ <=> 2-Oxoglutarate + CO2 + NADPH + H+ (R00267, EC 1.1.1.42). Catalysed by isocitrate dehydrogenase: EUTSA_v10012325mg, EUTSA_v10013384mg, EUTSA_v10018635mg.
NADP+ => NADPH. 6-Phospho-D-gluconate + NADP+ <=> D-Ribulose 5-phosphate + CO2 + NADPH + H+ (R01528, EC 1.1.1.44). Catalysed by 6-phosphogluconate dehydrogenase: EUTSA_v10020604mg, EUTSA_v10023427mg, EUTSA_v10023511mg.
NADP+ => NADPH. beta-D-Glucose 6-phosphate + NADP+ <=> D-Glucono-1,5-lactone 6-phosphate + NADPH + H+ (R02736, EC 1.1.1.363, 1.1.1.49). Catalysed by glucose-6-phosphate 1-dehydrogenase: EUTSA_v10003851mg, EUTSA_v10004014mg, EUTSA_v10007053mg, EUTSA_v10007147mg, EUTSA_v10013032mg, EUTSA_v10027727mg.
Ascorbate => Dehydroascorbate. Ascorbate + Hydrogen peroxide <=> Dehydroascorbate + 2 H2O (R00644, EC 1.11.1.11). Catalysed by L-ascorbate peroxidase: EUTSA_v10008402mg, EUTSA_v10018581mg, EUTSA_v10021381mg, EUTSA_v10022797mg, EUTSA_v10023023mg, EUTSA_v10025686mg, EUTSA_v10025911mg, EUTSA_v10025942mg, EUTSA_v10028759mg.
Putrescine => Spermidine. S-Adenosylmethioninamine + Putrescine <=> 5'-Methylthioadenosine + Spermidine (R01920, EC 2.5.1.16). Catalysed by spermidine synthase: EUTSA_v10007822mg, EUTSA_v10013929mg.
Cadaverine => Aminopropylcadaverine. S-Adenosylmethioninamine + Cadaverine <=> 5'-Methylthioadenosine + Aminopropylcadaverine (R08359, EC 2.5.1.16). Catalysed by spermidine synthase: EUTSA_v10007822mg, EUTSA_v10013929mg.

## Compounds on the reference map, across all species
NADPH; NADP+; Acetyl-CoA; L-Glutamate; Glycine; Glutathione; Ascorbate; L-Ornithine; L-Cysteine; Glutathione disulfide; Putrescine; L-Amino acid; Spermidine; gamma-L-Glutamyl-L-cysteine; Spermine; RX; Cys-Gly; Cadaverine; 5-Oxoproline; Trypanothione; R-S-Glutathione; Trypanothione disulfide; Bis-gamma-glutamylcystine; (5-L-Glutamyl)-L-amino acid; Dehydroascorbate; S-Substituted L-cysteine; S-Substituted N-acetyl-L-cysteine; R-S-Cysteinylglycine; Glutathionylspermidine; Glutathionylspermine; Bis(glutathionyl)spermine; Bis(glutathionyl)spermine disulfide; Aminopropylcadaverine; Glutathionylaminopropylcadaverine; Homotrypanothione; Homotrypanothione disulfide; Tryparedoxin; Tryparedoxin disulfide

## Modules complete in this genome
Glutathione biosynthesis, glutamate => glutathione (M00118)

## Related pathways
Arginine biosynthesis; Alanine, aspartate and glutamate metabolism; Cysteine and methionine metabolism; Taurine and hypotaurine metabolism; Cyanoamino acid metabolism
